EMBL GEMs Deinococcus pimensis DSM 21231: Valine, leucine and isoleucine degradation
Organism: Deinococcus pimensis DSM 21231
4 reactions and 3 genes.
The model file names no subsystems; reactions are grouped by the subsystem or pathway that their identifiers have in BiGG, VMH, KEGG or MetaCyc, so a group may be only a fragment of its pathway.

- H2O + 2-Methylprop-2-enoyl-CoA -> (S)-3-Hydroxyisobutyryl-CoA in the cytosol. 3-hydroxyacyl-CoA dehydratase (3-hydroxyisobutyryl-CoA) (mitochondria) (EC 4.2.1.17), no gene assigned.
- H2O + Trans-2-Methylbut-2-enoyl-CoA <-> (S)-3-Hydroxy-2-methylbutyryl-CoA in the cytosol. 2 Methylprop 2 enoyl CoA  2 Methylbut 2 enoyl CoA (EC 4.2.1.17), no gene assigned.
- Nicotinamide adenine dinucleotide + (S)-3-Hydroxy-2-methylbutyryl-CoA <-> H+ + Nicotinamide adenine dinucleotide - reduced + 2-Methyl-3-acetoacetyl-CoA in the cytosol. 3 hydroxyacyl CoA dehydrogenase  2 Methylacetoacetyl CoA (EC 1.1.1.35), encoded by WP_027481752.1.
- Coenzyme A + 2-Methyl-3-acetoacetyl-CoA -> Acetyl-CoA + Propanoyl-CoA in the cytosol. 2-Methylacetyl-CoA thiolase (EC 2.3.1.9), encoded by WP_027481485.1 or WP_045234074.1.